Protein lipoylation via endogenous pathway in Algibacter lectus

Class: Protein modification. Proteins placed by automatic annotation (unreviewed entries).

Sub-pathway: protein N(6)-(lipoyl)lysine from octanoyl-[acyl-carrier-protein]
Step 1 of 2: lipoyl(octanoyl) transferase (EC 2.3.1.181). Genes: lipB (DFQ06_3534, A0A4V3HG86)
  octanoyl-[ACP] + L-lysyl-[protein] = N(6)-octanoyl-L-lysyl-[protein] + holo-[ACP] + H(+) [RHEA:17665]
Step 2 of 2: lipoyl synthase (EC 2.8.1.8). Genes: lipA (DFQ06_3849, A0A090VIG9)
  [[Fe-S] cluster scaffold protein carrying a second [4Fe-4S](2+) cluster] + N(6)-octanoyl-L-lysyl-[protein] + 2 oxidized [2Fe-2S]-[ferredoxin] + 2 S-adenosyl-L-methionine + 4 H(+) = [[Fe-S] cluster scaffold protein] + N(6)-[(R)-dihydrolipoyl]-L-lysyl-[protein] + 4 Fe(3+) + 2 hydrogen sulfide + 2 5'-deoxyadenosine + 2 L-methionine + 2 reduced [2Fe-2S]-[ferredoxin] [RHEA:16585]
